Organism: Gossypium hirsutum
Source: MapMan bin assignment (PLAZA 5.0)

Genes assigned to this bin (2):
- Gohir.D02G189300
- Gohir.A03G166000

MapMan bin: Nucleotide metabolism > pyrimidines > de novo biosynthesis > dihydroorotate dehydrogenase
Identifier: 6.2.1.4
Parent bin: Nucleotide metabolism > pyrimidines > de novo biosynthesis
